Pathway: Ribosome - Methanolobus zinderi
KEGG pathway mzi03010
Organism: Methanolobus zinderi (Prokaryotes > Archaea > Methanobacteriota > Methanolobus)
Projected from a reference pathway through KEGG orthologs, so not all of it need apply to this organism.
Only part of this genome's gene assignments is listed here.
Class: Genetic Information Processing > Translation

[Genes]
* HWN40_13360: 50S ribosomal protein L10 [K02864]
* rpl12p (HWN40_13365): large subunit ribosomal protein L12 [K02869]
* HWN40_04275: 50S ribosomal protein L18e [K02883]
* rpmC (HWN40_02880): large subunit ribosomal protein L29 [K02904]
* rpl3p (HWN40_02845): large subunit ribosomal protein L3 [K02906]
* HWN40_02930: 50S ribosomal protein L32e [K02912]
* HWN40_09050: 50S ribosomal protein L37ae [K02921]
* rpl4p (HWN40_02850): large subunit ribosomal protein L4e [K02930]
* rpl7ae (HWN40_08390): 50S ribosomal protein L7Ae [K02936]
* HWN40_03425: 30S ribosomal protein S12 [K02950]
* HWN40_02890: 30S ribosomal protein S17 [K02961]
* HWN40_03660: 30S ribosomal protein S27ae [K02977]
* HWN40_09375: 30S ribosomal protein S3ae [K02984]
* HWN40_03010: 30S ribosomal protein S4 [K02986]
* HWN40_08705: 30S ribosomal protein S8e [K02995]
* HWN40_04265: 30S ribosomal protein S9 [K02996]
